Glutathione biosynthesis in Aspergillus alliaceus

Class: Sulfur metabolism. Proteins placed by automatic annotation (unreviewed entries).

Sub-pathway: glutathione from L-cysteine and L-glutamate
Step 1 of 2: glutamate--cysteine ligase (EC 6.3.2.2). Genes: ETB97_004977 (A0A8H5ZZC3), ETB97_012810 (A0A8H6A834)
  L-cysteine + L-glutamate + ATP = gamma-L-glutamyl-L-cysteine + ADP + phosphate + H(+) [RHEA:13285]
Step 2 of 2: glutathione synthase (EC 6.3.2.3). Genes: ETB97_002381 (A0A8H6E567), ETB97_007925 (A0A8H6EA68), ETB97_008717 (A0A8H6EBS8)
  gamma-L-glutamyl-L-cysteine + glycine + ATP = glutathione + ADP + phosphate + H(+) [RHEA:13557]

Not placed at a step:
Other members. Genes: ETB97_006480 (A0A8H6E2G5)
